Ubiquinone and other terpenoid-quinone biosynthesis in Paenibacillus terrae (strain HPL-003)
Subsystem of Path2Models BMID000000140306, a genome-scale metabolic model of Paenibacillus terrae (strain HPL-003). It holds 13 reactions and 8 genes.
The model assigns no subsystems; reactions are grouped by the KEGG pathway of their KEGG reaction, so a group may be only a fragment of its pathway. Arrows are two-way because the pipeline did not curate directions.

reaction | equation | compartment | EC | gene rule | PMID
MNXR18370_i: 2-polyprenylphenol,NADPH:oxygen oxidoreductase (6-hydroxylating) | H2O + NADP(+) + 2-Polyprenyl-6-hydroxyphenol <=> H(+) + dioxygen + 2-Polyprenylphenol + NADPH | intracellular | - | HPL003_05175 | -
MNXR59754_i: 4-hydroxy-3-polyprenylbenzoate carboxy-lyase | H(+) + 4-Hydroxy-3-polyprenylbenzoate <=> CO(2) + 2-Polyprenylphenol | intracellular | 4.1.1.- | HPL003_09575 or HPL003_23410 | -
MNXR3978_i: 3-octaprenyl-4-hydroxybenzoate carboxy-lyase | H(+) + 4-hydroxy-3-octaprenylbenzoate <=> CO(2) + 2-octaprenylphenol | intracellular | 4.1.1.- | HPL003_09575 or HPL003_23410 | -
MNXR15867_i: R04987 | 3-(all-trans-octaprenyl)benzene-1,2-diol + H2O + NADP(+) <=> H(+) + 2-octaprenylphenol + dioxygen + NADPH | intracellular | 1.14.13.- | HPL003_05175 | -
MNXR60302_i: R06859 | H(+) + Phylloquinone + S-adenosyl-L-homocysteine <=> S-adenosyl-L-methionine + demethylphylloquinone | intracellular | 2.1.1.163 | HPL003_23420 | -
MNXR59755_i: S-adenosyl-L-methione:demethylmenaquinone methyltransferase | H(+) + S-adenosyl-L-homocysteine + Menaquinone <=> S-adenosyl-L-methionine + 2-Demethylmenaquinone | intracellular | 2.1.1.163 | HPL003_23420 | -
MNXR60917_i: R08774 | S-adenosyl-L-homocysteine + 2-Polyprenyl-3-methyl-6-methoxy-1,4-benzoquinone <=> S-adenosyl-L-methionine + 2-Polyprenyl-6-methoxy-1,4-benzoquinone | intracellular | 2.1.1.201 | HPL003_23420 | -
MNXR56039_i: methyltransferase | H(+) + S-adenosyl-L-homocysteine + 2-Octaprenyl-3-methyl-6-methoxy-1,4-benzoquinone <=> S-adenosyl-L-methionine + 6-methoxy-2-octaprenyl-1,4-benzoquinone | intracellular | 2.1.1.163, 2.1.1.201 | HPL003_23420 | -
MNXR59431_i: NADH:menaquinone oxidoreductase | H(+) + NADH(2-) + Menaquinone <=> NAD(+) + Menaquinol | intracellular | 1.6.5.2 | HPL003_17840 | -
MNXR56398_i: NADH:phylloquinone oxidoreductase | H(+) + NADH(2-) + Phylloquinone <=> phyllohydroquinone + NAD(+) | intracellular | 1.6.5.2 | HPL003_17840 | -
MNXR32524_i: L-tyrosine:2-oxoglutarate aminotransferase | 2-oxoglutarate + L-tyrosine zwitterion <=> 3-(4-hydroxyphenyl)pyruvate + L-glutamate | intracellular | 2.6.1.1, 2.6.1.5, 2.6.1.57, 2.6.1.9 | HPL003_21790 or HPL003_23340 | -
MNXR59756_i: Polyisopentenylpyrolinate:4-hydroxybenzoate nonaprenyltransferase | H(+) + diphosphate(3-) + 4-Hydroxy-3-polyprenylbenzoate <=> 4-hydroxybenzoate + all-trans-Polyprenyl diphosphate | intracellular | 2.5.1.-, 2.5.1.39 | HPL003_23415 | -
MNXR55621_i: all-trans-octaprenyl-diphosphate:4-hydroxybenzoate 3-octaprenyltransferase | 4-hydroxybenzoate + all-trans-Octaprenyl diphosphate <=> diphosphate(3-) + 4-hydroxy-3-octaprenylbenzoate | intracellular | 2.5.1.-, 2.5.1.39 | HPL003_23415 | -